Organism: Ophiocordyceps polyrhachis-furcata BCC 54312. Proteins placed by automatic annotation (unreviewed entries).

Sub-pathway: chorismate from D-erythrose 4-phosphate and phosphoenolpyruvate
Step 1 of 7: 3-deoxy-7-phosphoheptulonate synthase (EC 2.5.1.54). Genes: L249_4593 (A0A367LC11)
  D-erythrose 4-phosphate + phosphoenolpyruvate + H2O = 7-phospho-2-dehydro-3-deoxy-D-arabino-heptonate + phosphate [RHEA:14717]
Step 6 of 7: 3-phosphoshikimate 1-carboxyvinyltransferase (EC 2.5.1.19); 3-dehydroquinate synthase (EC 4.2.3.4); 3-dehydroquinate dehydratase (EC 4.2.1.10); shikimate dehydrogenase (NADP(+)) (EC 1.1.1.25); shikimate kinase (EC 2.7.1.71). Genes: L249_3776 (A0A367KZ34)
  3-phosphoshikimate + phosphoenolpyruvate = 5-O-(1-carboxyvinyl)-3-phosphoshikimate + phosphate [RHEA:21256]
  7-phospho-2-dehydro-3-deoxy-D-arabino-heptonate = 3-dehydroquinate + phosphate [RHEA:21968]
  3-dehydroquinate = 3-dehydroshikimate + H2O [RHEA:21096]
  shikimate + NADP(+) = 3-dehydroshikimate + NADPH + H(+) [RHEA:17737]
  shikimate + ATP = 3-phosphoshikimate + ADP + H(+) [RHEA:13121]

Not placed at a step:
Other members. Genes: L249_3057 (A0A367LR82)

Pathway: chorismate biosynthesis (metabolic intermediate biosynthesis) in Ophiocordyceps polyrhachis-furcata BCC 54312.
